Vibrio cyclitrophicus 10N.239.311.H11

Carbohydrate-active enzymes of this genome, by CAZy family (locus or protein name [GenBank protein]).
Taxonomy ID: 47951
Lineage: cellular organisms; Bacteria; Pseudomonadati; Pseudomonadota; Gammaproteobacteria; Vibrionales; Vibrionaceae; Vibrio
Glycoside Hydrolases (GH) in 40 proteins; GlycosylTransferases (GT) in 29 proteins; Polysaccharide Lyases (PL) in 11 proteins; Carbohydrate Esterases (CE) in 3 proteins; Auxiliary Activitys (AA) in 1 proteins; Carbohydrate-Binding Modules (CBM) in 17 proteins

GH1 (3): AB6D09_020135 [XNS81722.1]; AB6D09_018855 [XNS82853.1]; AB6D09_018855 [XNS82853.1]
GH2 (1): AB6D09_002065 [XNS80489.1]
GH3 (1): AB6D09_008770 (NagZ) [XNS78761.1]
GH4 (1): AB6D09_010955 [XNS79142.1]
GH9 (1): AB6D09_002620 [XNS80596.1]
GH13 (6): AB6D09_021670 [XNS82015.1]; AB6D09_005630 [XNS81109.1]; AB6D09_001785 (TreC) [XNS80436.1]; AB6D09_021185 [XNS81924.1]; AB6D09_020435 [XNS81782.1]; AB6D09_020435 [XNS81782.1]
GH18+CBM5 (1): AB6D09_019040 [XNS82887.1]
GH18+CBM5+CBM73 (1): AB6D09_013120 [XNS79552.1]
GH20 (2): AB6D09_009980 [XNS78963.1]; AB6D09_002630 [XNS80598.1]
GH23 (6): AB6D09_008845 [XNS78774.1]; AB6D09_015760 [XNS80045.1]; AB6D09_003330 (MltC) [XNS80721.1]; AB6D09_009465 (MltF) [XNS78886.1]; AB6D09_009465 (MltF) [XNS78886.1]; AB6D09_008800 (SltY) [XNS78767.1]
GH23+CBM50+CBM50+CBM50 (1): AB6D09_001560 [XNS80392.1]
GH32 (1): AB6D09_018545 [XNS82791.1]
GH36 (2): AB6D09_002100 [XNS80496.1]; AB6D09_002100 [XNS80496.1]
GH38 (1): AB6D09_022610 (MngB) [XNS82185.1]
GH73 (2): AB6D09_010195 (FlgJ) [XNS79004.1]; AB6D09_010195 (FlgJ) [XNS79004.1]
GH77 (1): AB6D09_020540 (MalQ) [XNS81800.1]
GH94 (3): AB6D09_018845 [XNS82851.1]; AB6D09_002635 [XNS80599.1]; AB6D09_002635 [XNS80599.1]
GH102 (1): AB6D09_009550 (MltA) [XNS78900.1]
GH103 (1): AB6D09_000995 [XNS80281.1]
GH116 (1): AB6D09_018835 [XNS82849.1]
GHnc (3): AB6D09_024285 [XNS83180.1]; AB6D09_002865 [XNS80644.1]; AB6D09_013910 [XNS79697.1]
GT1 (1): AB6D09_008065 [XNS81501.1]
GT2 (7): AB6D09_015680 [XNS80029.1]; AB6D09_002125 [XNS80501.1]; AB6D09_006510 [XNS81264.1]; AB6D09_010055 [XNS78977.1]; AB6D09_012115 [XNS79364.1]; AB6D09_010870 [XNS79128.1]; AB6D09_006315 [XNS81228.1]
GT4 (3): AB6D09_006465 [XNS81256.1]; AB6D09_006320 [XNS81229.1]; AB6D09_010865 [XNS79127.1]
GT5 (1): AB6D09_016000 (GlgA) [XNS80089.1]
GT9 (1): AB6D09_006295 [XNS81224.1]
GT19 (1): AB6D09_001605 (LpxB) [XNS80401.1]
GT26 (1): AB6D09_006640 (fragment) [XNS81288.1]
GT28 (1): AB6D09_008395 (MurG) [XNS81563.1]
GT30 (1): AB6D09_006305 (WaaA) [XNS81226.1]
GT35 (1): AB6D09_020535 [XNS81799.1]
GT51 (3): AB6D09_002685 (MrcB) [XNS80609.1]; AB6D09_002685 (MrcB) [XNS80609.1]; AB6D09_004190 [XNS80863.1]
GT119 (2): AB6D09_008390 (FtsW) [XNS81562.1]; AB6D09_009705 (RodA) [XNS78929.1]
GT121 (1): AB6D09_006370 [XNS81239.1]
GT122 (2): AB6D09_006460 (fragment) [XNS81599.1]; AB6D09_006635 [XNS81287.1]
GTnc (5): AB6D09_006630 (fragment) [XNS81286.1]; AB6D09_022990 [XNS82246.1]; AB6D09_006615 [XNS81283.1]; AB6D09_006355 (PseG) [XNS81236.1]; AB6D09_006355 (PseG) [XNS81236.1]
PL6 (1): AB6D09_014655 [XNS79833.1]
PL7 (5): AB6D09_022585 [XNS82181.1]; AB6D09_016375 [XNS82388.1]; AB6D09_014710 [XNS79844.1]; AB6D09_009405 [XNS78875.1]; AB6D09_009405 [XNS78875.1]
PL7+PL7 (1): AB6D09_014730 [XNS79848.1]
PL15 (1): AB6D09_014745 [XNS79850.1]
PL17 (3): AB6D09_014815 [XNS79864.1]; AB6D09_020910 [XNS81869.1]; AB6D09_014810 [XNS79863.1]
CE4 (1): AB6D09_018700 (PuuE) [XNS82822.1]
CE9 (1): AB6D09_001220 (NagA) [XNS80325.1]
CE11 (1): AB6D09_008420 (LpxC) [XNS81568.1]
AA10+CBM5 (1): AB6D09_012975 [XNS79525.1]
CBM4+GH9 (1): AB6D09_022170 [XNS82106.1]
CBM5+GH18+CBM5 (2): AB6D09_022285 [XNS82124.1]; AB6D09_022285 [XNS82124.1]
CBM5+GH19 (1): AB6D09_009225 [XNS78842.1]
CBM32+PL7 (1): AB6D09_014725 [XNS79847.1]
CBM41+CBM48+GH13 (1): AB6D09_020430 (PulA) [XNS81781.1]
CBM48+GH13 (2): AB6D09_020545 (GlgB) [XNS81801.1]; AB6D09_020415 (GlgX) [XNS81778.1]
CBM50 (3): AB6D09_021220 [XNS81931.1]; AB6D09_005330 [XNS81053.1]; AB6D09_002990 (NlpD) [XNS80657.1]
CBM50+CBM50+CBM50 (1): AB6D09_007425 [XNS81389.1]